L-asparagine biosynthesis in Peptoniphilus faecalis

Class: Amino-acid biosynthesis. Proteins placed by automatic annotation (unreviewed entries).

Other members. Genes: asnA (HKO22_02560, A0ACD6AZ33)
